Protoporphyrin-IX biosynthesis in Pluvianellus socialis

Class: Porphyrin-containing compound metabolism. Proteins placed by automatic annotation (unreviewed entries).

Sub-pathway: 5-aminolevulinate from glycine
Step 1 of 1: 5-aminolevulinate synthase (EC 2.3.1.37). Genes: Alas1 (PLUSOC_R01013, A0A7L3CPK3)
  succinyl-CoA + glycine + H(+) = 5-aminolevulinate + CO2 + CoA [RHEA:12921]

Sub-pathway: coproporphyrinogen-III from 5-aminolevulinate
Step 1 of 4: porphobilinogen synthase (EC 4.2.1.24). Genes: Alad (PLUSOC_R06544, A0A7L3CRW6)
  2 5-aminolevulinate = porphobilinogen + 2 H2O + H(+) [RHEA:24064]
Step 2 of 4: hydroxymethylbilane synthase (EC 2.5.1.61). Genes: Hmbs (PLUSOC_R13411, A0A7L3DFI1)
  4 porphobilinogen + H2O = hydroxymethylbilane + 4 NH4(+) [RHEA:13185]
Step 3 of 4: uroporphyrinogen-III synthase (EC 4.2.1.75). Genes: Uros (PLUSOC_R04243, A0A7L3DDY3)
  hydroxymethylbilane = uroporphyrinogen III + H2O [RHEA:18965]
Step 4 of 4: uroporphyrinogen decarboxylase (EC 4.1.1.37). Genes: Urod (PLUSOC_R11237, A0A7L3DGT4)
  uroporphyrinogen III + 4 H(+) = coproporphyrinogen III + 4 CO2 [RHEA:19865]
  uroporphyrinogen I + 4 H(+) = coproporphyrinogen I + 4 CO2 [RHEA:31239]

Sub-pathway: protoporphyrinogen-IX from coproporphyrinogen-III (O2 route)
Step 1 of 1: coproporphyrinogen oxidase (EC 1.3.3.3). Genes: Cpox (PLUSOC_R00806, A0A7L3CUC2)
  coproporphyrinogen III + O2 + 2 H(+) = protoporphyrinogen IX + 2 CO2 + 2 H2O [RHEA:18257]

Sub-pathway: protoporphyrin-IX from protoporphyrinogen-IX
Step 1 of 1: protoporphyrinogen oxidase (EC 1.3.3.4). Genes: Ppox (PLUSOC_R14860, A0A7L3DH35)
  protoporphyrinogen IX + 3 O2 = protoporphyrin IX + 3 H2O2 [RHEA:25576]
